Organism: Durio zibethinus
Source: MapMan bin assignment (PLAZA 5.0)

Chalcone synthase activity (8):
Duzib268G1696, Duzib093G2133, Duzib264G1088, Duzib151G0643, Duzib268G1138, Duzib212G0803, Duzib187G0421, Duzib268G1094

MapMan bin: Secondary metabolism > phenolics > flavonoid biosynthesis > chalcones
Identifier: 9.2.2.2
Parent bin: Secondary metabolism > phenolics > flavonoid biosynthesis
Child terms with annotated genes: Secondary metabolism > phenolics > flavonoid biosynthesis > chalcones > chalcone synthase activity (8)
